Organism: Chlamydomonas reinhardtii
Source: MapMan bin assignment (MapMan 3, JGI v5.5)

And (1):
CHLRE_09g397512v5

MapMan bin: not assigned > no ontology > armadillo/beta-catenin repeat family protein;protein > co-chaperones;protein > folding
Parent bin: not assigned > no ontology > armadillo/beta-catenin repeat family protein;protein > co-chaperones;protein
Child terms with annotated genes: not assigned > no ontology > armadillo/beta-catenin repeat family protein;protein > co-chaperones;protein > folding > chaperones and co-chaperones (1)
